A KEGG organism pathway
Organism: Chlorocebus sabaeus (green monkey) (Eukaryotes > Animals > Mammals > Primates)
Projected from a reference pathway through KEGG orthologs, so not all of it need apply to this organism.

Interactions and regulation (reference wiring, genes placed by orthology):
- PTCH1 inhibits SMO.
- SMURF2/SMURF1 activates PTCH1.
- STK36 inhibits SUFU.
- GRK5/GRK6/GRK4 activates SMO by phosphorylation.
- PRKACG/PRKACB/PRKACA activates SMO by phosphorylation.
- CSNK1A1L group (CSNK1A1L, CSNK1A1, CSNK1G2, CSNK1G3, CSNK1G1, CSNK1E) activates SMO by phosphorylation.

Genes:
- GSK3B (103228213): glycogen synthase kinase 3 beta [K03083; EC 2.7.11.26]
- SKP1 (103244544): S-phase kinase associated protein 1 [K03094]
- CUL1 (103227180): cullin 1 [K03347]
- BTRC (103216409): beta-transducin repeat containing E3 ubiquitin protein ligase [K03362]
- FBXW11 (103244971): F-box and WD repeat domain containing 11 [K03362]
- RBX1 (103223367): ring-box 1 [K03868; EC 2.3.2.32]
- CUL3 (103217971): cullin 3 [K03869]
- PRKACG (103219549): protein kinase cAMP-activated catalytic subunit gamma [K04345; EC 2.7.11.11]
- PRKACB (103224540): protein kinase cAMP-activated catalytic subunit beta [K04345; EC 2.7.11.11]
- PRKACA (103234377): cAMP-dependent protein kinase catalytic subunit alpha-like [K04345; EC 2.7.11.11]
- BMP4 (103229007): bone morphogenetic protein 4 [K04662]
- SMURF2 (103243842): SMAD specific E3 ubiquitin protein ligase 2 [K04678; EC 2.3.2.26]
- SMURF1 (103246792): SMAD specific E3 ubiquitin protein ligase 1 [K04678; EC 2.3.2.26]
- PTCH1 (103219825): patched 1 [K06225]
- SMO (103226879): smoothened, frizzled class receptor [K06226]
- STK36 (103217876): serine/threonine kinase 36 [K06228; EC 2.7.11.1]
- SUFU (103216441): SUFU negative regulator of hedgehog signaling [K06229]
- GRK5 (103216606): G protein-coupled receptor kinase 5 [K08291; EC 2.7.11.16]
- GRK6 (103245054): G protein-coupled receptor kinase 6 [K08291; EC 2.7.11.16]
- GRK4 (103246447): G protein-coupled receptor kinase 4 [K08291; EC 2.7.11.16]
- CSNK1A1L (103214298): casein kinase 1 alpha 1 like [K08957; EC 2.7.11.1]
- CSNK1A1 (103244781): casein kinase 1 alpha 1 [K08957; EC 2.7.11.1]
- CSNK1G2 (103233630): casein kinase 1 gamma 2 [K08958; EC 2.7.11.1]
- CSNK1G3 (103244430): casein kinase 1 gamma 3 [K08958; EC 2.7.11.1]
- CSNK1G1 (103245497): casein kinase 1 gamma 1 [K08958; EC 2.7.11.1]
- CSNK1E (103223312): casein kinase 1 epsilon [K08960; EC 2.7.11.1]
- EN1 (103216935): engrailed homeobox 1 [K09319]
- EN2 (103227285): engrailed homeobox 2 [K09319]
- SPOPL (103217015): speckle type BTB/POZ protein like [K10523]
- SPOP (103243644): speckle type BTB/POZ protein [K10523]
- HHAT (103230144): hedgehog acyltransferase [K24678; EC 2.3.1.-]
- DISP1 (103230035): dispatched RND transporter family member 1 [K24680]

Name of this pathway: Hedgehog signaling pathway - fly - Chlorocebus sabaeus (green monkey)
KEGG pathway csab04341
Class: Environmental Information Processing > Signal transduction
